L-homoserine biosynthesis

Organism: Rhodobacter sphaeroides 2.4.1
Source: GCF_000012905Cyc 28.1 (computationally predicted pathway/genome database)

Identifier: HOMOSERSYN-PWY
Pathway class: Other Amino Acid Biosynthesis
Part of: superpathway of L-methionine biosynthesis (transsulfuration); superpathway of L-isoleucine biosynthesis I; superpathway of L-homoserine and L-methionine biosynthesis; superpathway of L-threonine biosynthesis
Linked pathways: L-aspartate -> L-aspartate biosynthesis
Evidence: computational

Reaction steps:
1. L-aspartate + ATP => L-aspartyl-4-phosphate + ADP (EC 2.7.2.4; ASPARTATEKIN-RXN)
   enzyme: aspartate kinase, encoded by RSP_1849
2. L-aspartyl-4-phosphate + NADPH + H+ <=> L-aspartate 4-semialdehyde + phosphate + NADP+ (EC 1.2.1.11; ASPARTATE-SEMIALDEHYDE-DEHYDROGENASE-RXN)
   enzyme: aspartate-semialdehyde dehydrogenase, encoded by asd (RSP_1376)
3. L-aspartate 4-semialdehyde + NAD(P)H + H+ => L-homoserine + NAD(P)+ (EC 1.1.1.3; HOMOSERDEHYDROG-RXN)
   enzyme: homoserine dehydrogenase, encoded by RSP_0403

Genes (3): RSP_1849, asd, RSP_0403
